Pathway: FoxO signaling pathway - Tupaia chinensis (Chinese tree shrew)
KEGG pathway tup04068
Organism: Tupaia chinensis (Chinese tree shrew) (Eukaryotes > Animals > Mammals > Scandentia)
Derived from the reference map by orthology, which does not show that the pathway is active here.
Class: Environmental Information Processing > Signal transduction

The forkhead box O (FOXO) family of transcription factors regulates the expression of genes in cellular physiological events including apoptosis, cell-cycle control, glucose metabolism, oxidative stress resistance, and longevity. A central regulatory mechanism of FOXO proteins is phosphorylation by the serine-threonine kinase Akt/protein kinase B (Akt/PKB), downstream of phosphatidylinositol 3-kinase (PI3K), in response to insulin or several growth factors. Phosphorylation at three conserved residues results in the export of FOXO proteins from the nucleus to the cytoplasm, thereby decreasing expression of FOXO target genes. In contrast, the stress-activated c-Jun N-terminal kinase (JNK) and the energy sensing AMP-activated protein kinase (AMPK), upon oxidative and nutrient stress stimuli phosphorylate and activate FoxOs. Aside from PKB, JNK and AMPK, FOXOs are regulated by multiple players through several post-translational modifications, including phosphorylation, but also acetylation, methylation and ubiquitylation.

Interactions and regulation (reference wiring, genes placed by orthology):
Key: -> activation, -| inhibition, => induced expression, =| repressed expression, --- binding, -+- dissociation, ..> indirect effect, -/- lost interaction, ... state change.
TGFB1/TGFB2/TGFB3 -> TGFBR1/TGFBR2
TGFBR1/TGFBR2 -> SMAD3
ADP -> STK11
STK11 -> PRKAA2 group (PRKAA2, PRKAA1, PRKAB1, PRKAB2, PRKAG3, PRKAG1, PRKAG2); FOXO1 group (FOXO1, FOXO3, FOXO4, FOXO6) (phosphorylation)
PRKAA2 group -> FOXO1 group (phosphorylation)
AMP -> STK11
SMAD4 -> SMAD3
MAPK8/MAPK10/MAPK9 -> FOXO1 group (phosphorylation)
STK4 -> FOXO1 group (phosphorylation)
NLK -| FOXO1 group (phosphorylation)
IGF1 -> IGF1R
IGF1R -> IRS1/IRS4/106735628 [IRS3]
IRS1/IRS4/106735628 [IRS3] -> PIK3CA group (PIK3CA, PIK3CD, PIK3CB, PIK3R2, PIK3R3, PIK3R1, 106736453 [PIK3CA_B_D])
PIK3CA group -> Phosphatidylinositol-3,4,5-trisphosphate
Phosphatidylinositol-3,4,5-trisphosphate -> PDPK1
PDPK1 -> CHUK/IKBKB; AKT2/AKT3/AKT1; SGK1/SGK2/SGK3 (phosphorylation)
SGK1/SGK2/SGK3 -| FOXO1 group (phosphorylation)
AKT2/AKT3/AKT1 -> CHUK/IKBKB (phosphorylation)
AKT2/AKT3/AKT1 -| FOXO1 group (phosphorylation)
CHUK/IKBKB -| FOXO1 group (phosphorylation)
CHUK/IKBKB -| PTEN
PTEN -| Phosphatidylinositol-3,4,5-trisphosphate (dephosphorylation)
INS -> INSR
INSR -> IRS1/IRS4/106735628 [IRS3]
SETD7 -| FOXO1 group (methylation)
L-Glutamate -> GRM1
GRM1 --- HOMER2/HOMER1/HOMER3
HOMER2/HOMER1/HOMER3 -> PIK3CA group (indirect effect)
IL6 group (IL6, 102490996 [IL6], 106733357 [IL6], 106733358 [IL6], 106733575 [IL6], 106733746 [IL6], 106734037 [IL6], 106734038 [IL6], 106734039 [IL6]) -> STAT3 (indirect effect)
STAT3 -> FOXO1 group
IL10 -> STAT3 (indirect effect)
CSNK1E -> FOXO1 group (phosphorylation)
MAPK13 group (MAPK13, MAPK11, MAPK14, MAPK12) -> FOXO1 group (phosphorylation)
CDK2 -| FOXO1 group (phosphorylation)
PRMT1 -> FOXO1 group (methylation)
USP7 -| FOXO1 group
FOXO1 group => CCNB1 group (CCNB1, CCNB2, CCNB3, 102498982 [CCNB1], 102472695 [CCNB3]); CCND1/CCND2; CCNG2; CDKN2B/102495801 [CDKN2B]; CDKN2D; CDKN1A; CDKN1B; RBL2; PLK1 group (PLK1, PLK2, PLK3, PLK4); GADD45B/GADD45G/GADD45A; FASLG; BCL2L11; TNFSF10; BCL6; BNIP3; ATG12; GABARAP group (GABARAP, GABARAPL1, GABARAPL2, 102501394 [GABARAP]); CAT; SOD2; ATM; PCK2/PCK1; G6PC2/G6PC1/G6PC3; IL7R; S1PR1; RAG1/RAG2; FBXO25/FBXO32; DEPP1
EGF -> EGFR
EGFR -> GRB2
GRB2 -> SOS2/SOS1
SOS2/SOS1 -> HRAS/KRAS/NRAS
HRAS/KRAS/NRAS -> BRAF/RAF1/ARAF
BRAF/RAF1/ARAF -> MAP2K1/MAP2K2 (phosphorylation)
MAP2K1/MAP2K2 -> MAPK3/MAPK1 (phosphorylation)
MAPK3/MAPK1 -| FOXO1 group (phosphorylation)

Genes:
CCNG2 (102467759): cyclin G2 [K10146]
IKBKB (102467954): inhibitor of nuclear factor kappa B kinase subunit beta [K07209; EC 2.7.11.10]
EP300 (102468175): E1A binding protein p300 [K04498; EC 2.3.1.48]
NLK (102468920): nemo like kinase [K04468; EC 2.7.11.24]
INSR (102469167): insulin receptor [K04527; EC 2.7.10.1]
PIK3R2 (102469401): phosphoinositide-3-kinase regulatory subunit 2 [K02649]
SETD7 (102470517): SET domain containing lysine methyltransferase 7 [K11431; EC 2.1.1.364]
PRKAB1 (102471560): protein kinase AMP-activated non-catalytic subunit beta 1 [K07199]
PRKAG3 (102471857): protein kinase AMP-activated non-catalytic subunit gamma 3 [K07200]
AKT2 (102472172): AKT serine/threonine kinase 2 [K04456; EC 2.7.11.1]
MAPK8 (102472233): mitogen-activated protein kinase 8 [K04440; EC 2.7.11.24]
102472695: G2/mitotic-specific cyclin-B3 [K21771]
SMAD3 (102473158): SMAD family member 3 [K23605]
IGF1R (102473496): insulin like growth factor 1 receptor [K05087; EC 2.7.10.1]
MDM2 (102473924): MDM2 proto-oncogene [K06643; EC 2.3.2.27]
AKT3 (102474297): AKT serine/threonine kinase 3 [K04456; EC 2.7.11.1]
MAPK10 (102475730): mitogen-activated protein kinase 10 [K04440; EC 2.7.11.24]
MAP2K1 (102476496): mitogen-activated protein kinase kinase 1 [K04368; EC 2.7.12.2]
GADD45B (102476523): growth arrest and DNA damage inducible beta [K04402]
TGFBR1 (102476700): transforming growth factor beta receptor 1 [K04674; EC 2.7.11.30]
RBL2 (102476721): RB transcriptional corepressor like 2 [K16332]
FOXO4 (102476837): forkhead box O4 [K12358]
PRKAB2 (102477154): protein kinase AMP-activated non-catalytic subunit beta 2 [K07199]
SOS2 (102477222): SOS Ras/Rho guanine nucleotide exchange factor 2 [K03099]
BRAF (102477389): B-Raf proto-oncogene, serine/threonine kinase [K04365; EC 2.7.11.1]
DEPP1 (102478844): protein DEPP1 [K27679]
GRM1 (102479064): glutamate metabotropic receptor 1 [K04603]
FOXO3 (102479628): forkhead box O3 [K09408]
HOMER2 (102479729): homer scaffolding protein 2 [K15010]
CCND2 (102479902): cyclin D2 [K10151]
SGK3 (102481125): serine/threonine-protein kinase Sgk3 [K13304; EC 2.7.11.1]
INS (102481191): insulin [K04526]
MAPK13 (102481241): mitogen-activated protein kinase 13 [K04441; EC 2.7.11.24]
ATG12 (102481748): autophagy related 12 [K08336]
STK4 (102481933): serine/threonine kinase 4 [K04411]
CCNB1 (102481989): cyclin B1 [K05868]
BNIP3 (102482055): BCL2 interacting protein 3 [K15464]
G6PC2 (102482686): glucose-6-phosphatase catalytic subunit 2 [K01084; EC 3.1.3.9]
CAT (102482762): catalase [K03781; EC 1.11.1.6]
MAPK3 (102483057): mitogen-activated protein kinase 3 [K04371; EC 2.7.11.24]
RAG1 (102483075): recombination activating 1 [K10628; EC 2.3.2.27]
PIK3CA (102483329): phosphatidylinositol 4,5-bisphosphate 3-kinase catalytic subunit alpha isoform [K00922; EC 2.7.1.153]
SLC2A4 (102483507): solute carrier family 2 member 4 [K07191]
MAP2K2 (102483700): mitogen-activated protein kinase kinase 2 [K04369; EC 2.7.12.2]
SIRT1 (102484296): sirtuin 1 [K11411; EC 2.3.1.286]
PIK3R3 (102484444): phosphoinositide-3-kinase regulatory subunit 3 [K02649]
PIK3R1 (102484500): phosphoinositide-3-kinase regulatory subunit 1 [K02649]
IL10 (102484682): interleukin 10 [K05443]
RAG2 (102484736): recombination activating 2 [K10988]
CREBBP (102484800): CREB binding protein [K04498; EC 2.3.1.48]
GABARAP (102485172): GABA type A receptor-associated protein [K08341]
EGFR (102485304): epidermal growth factor receptor [K04361; EC 2.7.10.1]
GABARAPL1 (102485377): GABA type A receptor associated protein like 1 [K08341]
S1PR1 (102485850): sphingosine-1-phosphate receptor 1 [K04288]
USP7 (102486409): ubiquitin specific peptidase 7 [K11838; EC 3.4.19.12]
PLK2 (102486453): polo like kinase 2 [K08861; EC 2.7.11.21]
TGFBR2 (102486518): transforming growth factor beta receptor 2 [K04388; EC 2.7.11.30]
CCNB3 (102486561): cyclin B3 [K21771]
MAPK11 (102487603): mitogen-activated protein kinase 11 [K04441; EC 2.7.11.24]
HOMER1 (102488476): homer scaffolding protein 1 [K15010]
TGFB1 (102488524): transforming growth factor beta 1 [K13375]
PCK2 (102488757): phosphoenolpyruvate carboxykinase 2, mitochondrial [K01596; EC 4.1.1.32]
PLK4 (102488961): polo like kinase 4 [K08863; EC 2.7.11.21]
PTEN (102489114): phosphatase and tensin homolog [K01110; EC 3.1.3.16, 3.1.3.48, 3.1.3.67]
IRS4 (102489416): insulin receptor substrate 4 [K17446]
PRMT1 (102489423): protein arginine methyltransferase 1 [K11434; EC 2.1.1.319]
FOXO1 (102489658): forkhead box O1 [K07201]
CDKN2D (102489720): cyclin dependent kinase inhibitor 2D [K06623]
CDKN1A (102490159): cyclin dependent kinase inhibitor 1A [K06625]
IGF1 (102490248): insulin like growth factor 1 [K05459]
EGF (102490423): epidermal growth factor [K04357]
CCND1 (102490651): cyclin D1 [K04503]
102490996: interleukin 6 [K05405]
PRKAA2 (102491119): protein kinase AMP-activated catalytic subunit alpha 2 [K07198; EC 2.7.11.31]
CSNK1E (102491476): casein kinase I isoform epsilon [K08960; EC 2.7.11.1]
FBXO25 (102492062): F-box protein 25 [K10305]
G6PC1 (102492187): glucose-6-phosphatase catalytic subunit [K01084; EC 3.1.3.9]
FOXG1 (102492495): forkhead box G1 [K09385]
STAT3 (102492738): signal transducer and activator of transcription 3 [K04692]
AKT1 (102492771): AKT serine/threonine kinase 1 [K04456; EC 2.7.11.1]
BCL6 (102492876): B-cell CLL/lymphoma 6 [K15618]
GRB2 (102493080): growth factor receptor bound protein 2 [K04364]
HRAS (102493230): HRas proto-oncogene, GTPase [K02833]
ARAF (102493239): A-Raf proto-oncogene, serine/threonine kinase [K08845; EC 2.7.11.1]
SMAD4 (102494008): SMAD family member 4 [K04501]
FOXO6 (102494352): forkhead box O6 [K17847]
SOS1 (102494629): SOS Ras/Rac guanine nucleotide exchange factor 1 [K03099]
PLK1 (102494746): polo like kinase 1 [K06631; EC 2.7.11.21]
MAPK14 (102495693): mitogen-activated protein kinase 14 [K04441; EC 2.7.11.24]
102495801: cyclin-dependent kinase inhibitor 2B [K04685]
SOD2 (102496112): superoxide dismutase 2 [K04564; EC 1.15.1.1]
IL6 (102496137): interleukin-6 [K05405]
MAPK1 (102496453): mitogen-activated protein kinase 1 [K04371; EC 2.7.11.24]
NRAS (102496534): neuroblastoma RAS viral oncogene homolog [K07828]
PCK1 (102496619): phosphoenolpyruvate carboxykinase 1 [K01596; EC 4.1.1.32]
IRS1 (102496620): insulin receptor substrate 1 [K16172]
SGK2 (102496805): SGK2, serine/threonine kinase 2 [K13303; EC 2.7.11.1]
GADD45G (102496861): growth arrest and DNA damage inducible gamma [K04402]
TGFB3 (102497029): transforming growth factor beta 3 [K13377]
MAPK9 (102497095): mitogen-activated protein kinase 9 [K04440; EC 2.7.11.24]
SKP2 (102497164): S-phase kinase associated protein 2 [K03875]
FBXO32 (102497459): F-box protein 32 [K10305]
RAF1 (102497488): Raf-1 proto-oncogene, serine/threonine kinase [K04366; EC 2.7.11.1]
PDPK1 (102497633): 3-phosphoinositide dependent protein kinase 1 [K06276; EC 2.7.11.1]
PRKAG1 (102498498): protein kinase AMP-activated non-catalytic subunit gamma 1 [K07200]
102498982: G2/mitotic-specific cyclin-B1 [K05868]
HOMER3 (102499291): homer scaffolding protein 3 [K15010]
IL7R (102499643): interleukin 7 receptor [K05072]
SGK1 (102499967): serum/glucocorticoid regulated kinase 1 [K13302; EC 2.7.11.1]
CDK2 (102500015): cyclin dependent kinase 2 [K02206; EC 2.7.11.22]
KRAS (102500069): KRAS proto-oncogene, GTPase [K07827]
PLK3 (102500186): polo like kinase 3 [K08862; EC 2.7.11.21]
CDKN2B (102500294): cyclin dependent kinase inhibitor 2B [K04685]
TGFB2 (102500482): transforming growth factor beta 2 [K13376]
BCL2L11 (102500485): BCL2 like 11 [K16341]
PIK3CD (102500530): phosphatidylinositol-4,5-bisphosphate 3-kinase catalytic subunit delta [K00922; EC 2.7.1.153]
CDKN1B (102501235): cyclin dependent kinase inhibitor 1B [K06624]
CHUK (102501308): conserved helix-loop-helix ubiquitous kinase [K04467; EC 2.7.11.10]
CCNB2 (102501319): cyclin B2 [K21770]
102501394: autophagy-related protein 8-like [K08341]
TNFSF10 (102501703): tumor necrosis factor superfamily member 10 [K04721]
MAPK12 (102501733): mitogen-activated protein kinase 12 [K04441; EC 2.7.11.24]
ATM (102502093): ATM serine/threonine kinase [K04728; EC 2.7.11.1]
PIK3CB (102502163): phosphatidylinositol-4,5-bisphosphate 3-kinase catalytic subunit beta [K00922; EC 2.7.1.153]
G6PC3 (102502251): glucose-6-phosphatase catalytic subunit 3 [K01084; EC 3.1.3.9]
STK11 (102502422): serine/threonine kinase 11 [K07298; EC 2.7.11.1]
GABARAPL2 (102502678): GABA type A receptor associated protein like 2 [K08341]
GADD45A (102502813): growth arrest and DNA damage inducible alpha [K04402]
FASLG (102502878): Fas ligand [K04389]
PRKAG2 (102502947): 5'-AMP-activated protein kinase subunit gamma-2 [K07200]
106733357: interleukin 6 [K05405]
106733358: interleukin 6 [K05405]
106733575: interleukin 6 [K05405]
106733746: interleukin 6 [K05405]
106734037: interleukin 6 [K05405]
106734038: interleukin 6 [K05405]
106734039: interleukin 6 [K05405]
106735628: insulin receptor substrate 3 [K17445]
PRKAA1 (106735707): protein kinase AMP-activated catalytic subunit alpha 1 [K07198; EC 2.7.11.31]
106736453: phosphatidylinositol 4,5-bisphosphate 3-kinase catalytic subunit alpha isoform-like [K00922; EC 2.7.1.153]

Compounds on the reference map, across all species:
ADP; AMP; L-Glutamate; D-Glucose; Phosphatidylinositol-3,4,5-trisphosphate

Related pathways:
Glycolysis / Gluconeogenesis; Citrate cycle (TCA cycle); Oxidative phosphorylation; MAPK signaling pathway; Cell cycle; Ubiquitin mediated proteolysis; Autophagy - animal; PI3K-Akt signaling pathway; Apoptosis; TGF-beta signaling pathway; JAK-STAT signaling pathway; Insulin signaling pathway
